Organism: Mycobacterium attenuatum. Proteins placed by automatic annotation (unreviewed entries).

Sub-pathway: menaquinol from 1,4-dihydroxy-2-naphthoate
Step 1 of 2: 1,4-dihydroxy-2-naphthoate polyprenyltransferase (EC 2.5.1.74). Genes: menA (LAUMK136_00717, A0A498PS19)
  an all-trans-polyprenyl diphosphate + 1,4-dihydroxy-2-naphthoate + H(+) = a 2-demethylmenaquinol + CO2 + diphosphate [RHEA:26478]
Step 2 of 2: demethylmenaquinone methyltransferase (EC 2.1.1.163). Genes: menG_3 (LAUMK136_00744, A0A498PS85)
  a 2-demethylmenaquinol + S-adenosyl-L-methionine = a menaquinol + S-adenosyl-L-homocysteine + H(+) [RHEA:42640]

Not placed at a step:
Member: o-succinylbenzoate synthase (EC 4.2.1.113). Genes: menC (LAUMK136_00737, A0A498PRA5)
  (1R,6R)-6-hydroxy-2-succinyl-cyclohexa-2,4-diene-1-carboxylate = 2-succinylbenzoate + H2O [RHEA:10196]
Member: 2-succinyl-5-enolpyruvyl-6-hydroxy-3-cyclohexene-1-carboxylic-acid synthase (EC 2.2.1.9). Genes: menD (LAUMK136_00739, A0A498PQT4)
  isochorismate + 2-oxoglutarate + H(+) = 5-enolpyruvoyl-6-hydroxy-2-succinyl-cyclohex-3-ene-1-carboxylate + CO2 [RHEA:25593]
Member: 1,4-dihydroxy-2-naphthoyl-CoA synthase (EC 4.1.3.36). Genes: menB (LAUMK136_00733, A0A498PN65)
  2-succinylbenzoyl-CoA + H(+) = 1,4-dihydroxy-2-naphthoyl-CoA + H2O [RHEA:26562]

Pathway: menaquinone biosynthesis (quinol/quinone metabolism) in Mycobacterium attenuatum.
